Anaplerotic Reactions in Pelomonas puraquae CCUG 52769
Subsystem of EMBL GEMs Pelomonas puraquae CCUG 52769, a genome-scale metabolic model of Pelomonas puraquae CCUG 52769. It holds 7 reactions and 8 genes.
The model file names no subsystems; reactions are grouped by the subsystem or pathway that their identifiers have in BiGG, VMH, KEGG or MetaCyc, so a group may be only a fragment of its pathway.

1. Isocitrate lyase, EC 4.1.3.1
   Isocitrate => Glyoxylate + Succinate  (cytosol)
   Genes: WP_088484896.1

2. Malate synthase, EC 2.3.3.9
   Acetyl-CoA + Glyoxylate + H2O => Coenzyme A + H+ + L-Malate  (cytosol)
   Genes: WP_088485416.1

3. Malic enzyme (NADP), EC 1.1.1.40
   L-Malate + Nicotinamide adenine dinucleotide phosphate => CO2 + Nicotinamide adenine dinucleotide phosphate - reduced + Pyruvate  (cytosol)
   Genes: WP_088482713.1

4. Inorganic diphosphatase, EC 3.6.1.1
   H2O + Diphosphate => H+ + 2 Phosphate  (cytosol)
   Genes: WP_088481768.1 or WP_088483542.1 or WP_088483950.1

5. Inorganic triphosphatase, EC 3.6.1.25
   H2O + Inorganic triphosphate => H+ + Phosphate + Diphosphate  (cytosol)
   Genes: WP_088481768.1 or WP_088483950.1

6. Phosphoenolpyruvate carboxylase, EC 4.1.1.31
   CO2 + H2O + Phosphoenolpyruvate => H+ + Oxaloacetate + Phosphate  (cytosol)
   Genes: WP_088483400.1

7. Phosphoenolpyruvate carboxykinase, EC 4.1.1.49
   ATP + Oxaloacetate => ADP + CO2 + Phosphoenolpyruvate  (cytosol)
   Genes: WP_088485389.1

Genes: WP_088484896.1, WP_088485416.1, WP_088482713.1, WP_088481768.1, WP_088483542.1, WP_088483950.1, WP_088483400.1, WP_088485389.1